Pathway: Ascorbate and aldarate metabolism - Populus alba (white poplar)
KEGG pathway palz00053
Organism: Populus alba (white poplar) (Eukaryotes > Plants > Eudicots > Willow family)
The steps and any description are KEGG's general ones. This genome's genes are matched to them by orthology.
Class: Metabolism > Carbohydrate metabolism

[Ascorbate biosynthesis, plants, fructose-6P => ascorbate (module M00114, complete in this genome)]
(1) D-Fructose 6-phosphate => D-Mannose 6-phosphate. D-Mannose 6-phosphate <=> D-Fructose 6-phosphate (R00772, EC 5.3.1.8). Catalysed by mannose-6-phosphate isomerase: 118029730, 118055974.
(2) D-Mannose 6-phosphate <=> D-Mannose 1-phosphate (R01818, EC 5.4.2.8). Catalysed by phosphomannomutase: 118041688, 118041689.
(3) D-Mannose 1-phosphate => GDP-mannose. GTP + D-Mannose 1-phosphate <=> Diphosphate + GDP-mannose (R00885, EC 2.7.7.13). Catalysed by mannose-1-phosphate guanylyltransferase: 118033452, 118044574, 118045093, 118048484, 118052257, 118059676.
(4) GDP-mannose <=> GDP-L-galactose (R00889, EC 5.1.3.18). Catalysed by GDP-D-mannose 3', 5'-epimerase: 118044041, 118051352.
(5) GDP-L-galactose => beta-L-Galactose 1-phosphate. GDP-L-galactose + D-Mannose 1-phosphate <=> beta-L-Galactose 1-phosphate + GDP-mannose (R07678, EC 2.7.7.69). Catalysed by GDP-L-galactose phosphorylase: 118035364, 118056788, 118028852.
(6) beta-L-Galactose 1-phosphate => L-Galactose. beta-L-Galactose 1-phosphate + H2O <=> L-Galactose + Orthophosphate (R07674, EC 3.1.3.93). Catalysed by inositol-phosphate phosphatase / L-galactose 1-phosphate phosphatase: 118030947, 118052868, 118044535, 118049589, 118049590; inositol-phosphate phosphatase / L-galactose 1-phosphate phosphatase / histidinol-phosphatase: 118058937.
(7) L-Galactose => L-Galactono-1,4-lactone. L-Galactose + NAD+ <=> L-Galactono-1,4-lactone + NADH + H+ (R07675, EC 1.1.1.316). Catalysed by L-galactose dehydrogenase: 118051811, 118048615.
(8) L-Galactono-1,4-lactone => Ascorbate. L-Galactono-1,4-lactone + 2 Ferricytochrome c <=> Ascorbate + 2 Ferrocytochrome c + 2 H+ (R00640, EC 1.3.2.3). Catalysed by L-galactono-1,4-lactone dehydrogenase: 118031930.

[UDP-GlcA biosynthesis, myo-inositol => GlcA => UDP-GlcA (module M00994, complete in this genome)]
(1) myo-Inositol => D-Glucuronate. myo-Inositol + Oxygen <=> D-Glucuronate + H2O (R01184, EC 1.13.99.1). Catalysed by inositol oxygenase: 118042714, 118054170, 118055005.
(2) D-Glucuronate <=> D-Glucuronate 1-phosphate. ATP + D-Glucuronate <=> ADP + D-Glucuronate 1-phosphate (R01476, EC 2.7.1.43). Catalysed by glucuronokinase: 118050498.
(3) D-Glucuronate 1-phosphate => UDP-glucuronate. UTP + D-Glucuronate 1-phosphate <=> Diphosphate + UDP-glucuronate (R01381, EC 2.7.7.64). Catalysed by UDP-sugar pyrophosphorylase: 118061551.

[UDP-GlcA/GalA biosynthesis, UDP-Glc => UDP-GlcA => UDP-GalA (module M00999, complete in this genome)]
(1) UDP-glucose => UDP-glucuronate. UDP-glucose + H2O + 2 NAD+ <=> UDP-glucuronate + 2 NADH + 2 H+ (R00286, EC 1.1.1.22). Catalysed by UDPglucose 6-dehydrogenase: 118043304, 118055069, 118060401, 118062361.
(2) UDP-glucuronate <=> UDP-D-galacturonate (R01385, EC 5.1.3.6). Catalysed by UDP-glucuronate 4-epimerase: 118041317, 118042220, 118055212, 118034275, 118058223, 118048707, 118060582, 118060600, 118028566.

[Further reactions]
D-Glucuronate <=> L-Gulonate. L-Gulonate + NADP+ <=> D-Glucuronate + NADPH + H+ (R01481, EC 1.1.1.2). Catalysed by alcohol dehydrogenase (NADP+): 118055012, 118044969, 118044972, 118046516, 118048482.
L-Gulono-1,4-lactone => L-xylo-Hexulonolactone. L-Gulono-1,4-lactone + Oxygen <=> L-xylo-Hexulonolactone + Hydrogen peroxide (R03184, EC 1.1.3.8). Catalysed by L-gulonolactone oxidase: 118063447, 118063448, 118051029.
D-Glucuronolactone <=> D-Glucarate. D-Glucuronolactone + NAD+ + 2 H2O <=> D-Glucarate + NADH + H+ (R02957, EC 1.2.1.3). Catalysed by aldehyde dehydrogenase (NAD+): 118052017, 118063101, 118033016, 118054869, 118044512, 118044547, 118057029, 118029250, 118062439; aldehyde dehydrogenase family 7 member A1: 118034844, 118037985.
2,5-Dioxopentanoate <=> 2-Oxoglutarate. 2,5-Dioxopentanoate + NADP+ + H2O <=> 2-Oxoglutarate + NADPH + H+ (R00264, EC 1.2.1.3). Catalysed by aldehyde dehydrogenase (NAD+): 118052017, 118063101, 118033016, 118054869, 118044512, 118044547, 118057029, 118029250, 118062439.
Ascorbate => Dehydroascorbate. Oxygen + 2 Ascorbate <=> 2 Dehydroascorbate + 2 H2O (R00068, EC 1.10.3.3). Catalysed by L-ascorbate oxidase: 118032382, 118032746, 118032748, 118046977, 118062593.
Dehydroascorbate <=> Ascorbate. Dehydroascorbate + 2 Glutathione <=> Glutathione disulfide + Ascorbate (R01108, EC 1.8.5.1). Catalysed by glutathione dehydrogenase/transferase: 118052231, 118059885, 118039628.
Monodehydroascorbate => Ascorbate. NAD+ + 2 Ascorbate <=> NADH + 2 Monodehydroascorbate + H+ (R00095, EC 1.6.5.4). Catalysed by monodehydroascorbate reductase (NADH): 118052740, 118033742, 118048220.
Ascorbate => Dehydroascorbate. Ascorbate + 2 Ferricytochrome c <=> Dehydroascorbate + 2 Ferrocytochrome c + 2 H+ (R07679, EC 1.3.2.3). Catalysed by L-galactono-1,4-lactone dehydrogenase: 118031930.
Ascorbate => Monodehydroascorbate. 2 Ascorbate + Hydrogen peroxide <=> 2 Monodehydroascorbate + 2 H2O (R09540, EC 1.11.1.11). Catalysed by L-ascorbate peroxidase: 118034724, 118045884, 118056899, 118058813, 118048545, 118050275, 118040460, 118029249, 118029860.
GDP-mannose <=> GDP-L-gulose (R07672, EC 5.1.3.18). Catalysed by GDP-D-mannose 3', 5'-epimerase: 118044041, 118051352.
GDP-L-gulose <=> GDP-L-galactose (R07673, EC 5.1.3.-). Catalysed by GDP-D-mannose 3', 5'-epimerase: 118044041, 118051352.

[Compounds on the reference map, across all species]
Pyruvate; 2-Oxoglutarate; UDP-glucose; Ascorbate; GDP-mannose; myo-Inositol; UDP-glucuronate; D-Glucuronate; D-Arabinose; D-Xylulose 5-phosphate; L-Arabinose; D-Galacturonate; 2,5-Dioxopentanoate; L-Arabinonate; D-Tagaturonate; UDP-D-galacturonate; 3-Dehydro-L-gulonate; D-Arabinono-1,4-lactone; 5-Dehydro-4-deoxy-D-glucarate; 2-Dehydro-3-deoxy-L-arabinonate; L-Gulonate; D-Glucarate; D-Arabinonate; D-Galactarate; L-Gulono-1,4-lactone; Monodehydroascorbate; L-Ribulose 5-phosphate; L-Arabinono-1,4-lactone; L-Galactono-1,4-lactone; 2-Hydroxy-3-oxopropanoate; Threonate; L-Galactose; GDP-L-galactose; D-Glucuronolactone; beta-D-Glucuronoside; 3-Dehydro-L-threonate; L-xylo-Hexulonolactone; L-Xylulose 5-phosphate; 2-Dehydro-3-deoxy-D-xylonate; 2-Dehydro-3-deoxy-D-glucarate; 1-Phospho-alpha-D-galacturonate; (4R,5S)-4,5,6-Trihydroxy-2,3-dioxohexanoate; D-Glucuronate 1-phosphate; L-Xylonate; L-Lyxonate; Dehydroascorbate; Dehydro-D-arabinono-1,4-lactone; 3-Dehydro-L-gulonate 6-phosphate; L-Gulose; L-Gulose 1-phosphate; GDP-L-gulose; beta-L-Galactose 1-phosphate; L-Galactonate; L-Ascorbate 6-phosphate; D-Galactaro-1,5-lactone; D-Galactaro-1,4-lactone; L-Galactono-1,5-lactone

[Modules complete in this genome]
Ascorbate biosynthesis, plants, fructose-6P => ascorbate (M00114)
UDP-GlcA/GalA biosynthesis, UDP-Glc => UDP-GlcA => UDP-GalA (M00999)
UDP-GlcA biosynthesis, myo-inositol => GlcA => UDP-GlcA (M00994)

[Related pathways]
Citrate cycle (TCA cycle); Pentose and glucuronate interconversions; Fructose and mannose metabolism; Amino sugar and nucleotide sugar metabolism; Glyoxylate and dicarboxylate metabolism
